MapMan bin: Chromatin organisation > post-translational histone modification > histone deacetylation > HD1 histone deacetylase family > class-I histone deacetylase activities > SNL-HDA19 histone deacetylase complex
Species: Durio zibethinus
Database: MapMan bin assignment (PLAZA 5.0)
Identifier: 12.3.2.1.1.2
Parent bin: Chromatin organisation > post-translational histone modification > histone deacetylation > HD1 histone deacetylase family > class-I histone deacetylase activities
Child terms with annotated genes: Chromatin organisation > post-translational histone modification > histone deacetylation > HD1 histone deacetylase family > class-I histone deacetylase activities > SNL-HDA19 histone deacetylase complex > deacetylase component HDA19 (4); Chromatin organisation > post-translational histone modification > histone deacetylation > HD1 histone deacetylase family > class-I histone deacetylase activities > SNL-HDA19 histone deacetylase complex > key scaffold component SNL (5); Chromatin organisation > post-translational histone modification > histone deacetylation > HD1 histone deacetylase family > class-I histone deacetylase activities > SNL-HDA19 histone deacetylase complex > associated component SAP18 (2); Chromatin organisation > post-translational histone modification > histone deacetylation > HD1 histone deacetylase family > class-I histone deacetylase activities > SNL-HDA19 histone deacetylase complex > associated component SAP30 (5); Chromatin organisation > post-translational histone modification > histone deacetylation > HD1 histone deacetylase family > class-I histone deacetylase activities > SNL-HDA19 histone deacetylase complex > associated component HDC1/Rxt3 (2)

Chromatin organisation > post-translational histone modification > histone deacetylation > HD1 histone deacetylase family > class-I histone deacetylase activities > SNL-HDA19 histone deacetylase complex > deacetylase component HDA19 (4):
Duzib068G0796, Duzib132G0531, Duzib205G0995, Duzib248G1575

Chromatin organisation > post-translational histone modification > histone deacetylation > HD1 histone deacetylase family > class-I histone deacetylase activities > SNL-HDA19 histone deacetylase complex > key scaffold component SNL (5):
Duzib187G0377, Duzib248G1530, Duzib251G0389, Duzib264G1131, Duzib268G1764

Chromatin organisation > post-translational histone modification > histone deacetylation > HD1 histone deacetylase family > class-I histone deacetylase activities > SNL-HDA19 histone deacetylase complex > associated component SAP18 (2):
Duzib133G0135, Duzib138G0705

Chromatin organisation > post-translational histone modification > histone deacetylation > HD1 histone deacetylase family > class-I histone deacetylase activities > SNL-HDA19 histone deacetylase complex > associated component SAP30 (5):
Duzib068G0782, Duzib084G1165, Duzib093G1233, Duzib116G0639, Duzib205G0405

Chromatin organisation > post-translational histone modification > histone deacetylation > HD1 histone deacetylase family > class-I histone deacetylase activities > SNL-HDA19 histone deacetylase complex > associated component HDC1/Rxt3 (2):
- Duzib187G1616
- Duzib213G0690
